FMN biosynthesis in Crossiella cryophila

Class: Cofactor biosynthesis. Proteins placed by automatic annotation (unreviewed entries).

Sub-pathway: FMN from riboflavin (ATP route)
Step 1 of 1: riboflavin kinase (EC 2.7.1.26); FAD synthase (EC 2.7.7.2). Genes: HNR67_008020 (A0A7W7CJ30)
  riboflavin + ATP = FMN + ADP + H(+) [RHEA:14357]
  FMN + ATP + H(+) = FAD + diphosphate [RHEA:17237]
